Pyrimidine degradation in Ferrovum myxofaciens

Genome GCF_013181415.1 (Betaproteobacteria); 4 of 7 orthologous groups present.

- PncA, Ureidoacrylate amidohydrolase (COG1335; EC 3.5.1.110): HO274_RS00650 (WP_273120574.1, 210 aa), HO274_RS02755 (WP_273121286.1, 208 aa), HO274_RS12945 (WP_273120304.1, 120 aa)
  (1) (Z)-3-ureidoacrylate + H2O + H(+) = (Z)-3-aminoacrylate + NH4(+) + CO2. (2) (Z)-2-methylureidoacrylate + H2O + H(+) = (Z)-2-methylaminoacrylate + NH4(+) + CO2
- RidA, Enamine deaminase RidA (COG0251; EC 3.5.99.10): HO274_RS01910 (WP_031596155.1, 130 aa), HO274_RS07705 (WP_031596500.1, 126 aa)
  (1) 2-iminobutanoate + H2O = 2-oxobutanoate + NH4(+). (2) 2-iminopropanoate + H2O = pyruvate + NH4(+)
- NfnB, Malonic semialdehyde reductase (COG0778; EC 1.1.1.298): HO274_RS08765 (WP_062187642.1, 234 aa), HO274_RS10930 (WP_273119621.1, 360 aa)
  3-hydroxypropanoate + NADP(+) = 3-oxopropanoate + NADPH + H(+)
- YdfG, 3-hydroxy acid dehydrogenase (COG4221; 1.1.1.298;EC 1.1.1.381): HO274_RS12585 (WP_273120171.1, 250 aa)
  3-hydroxypropanoate + NADP(+) = 3-oxopropanoate + NADPH + H(+); L-allo-threonine + NADP(+) = aminoacetone + CO2 + NADPH
Not found in this genome: SsuD (COG2141), RutF (COG1853), UraA (COG2233)
